TCA cycle in Solitalea canadensis DSM 3403

Genome GCF_000242635.2 (Bacteroidota); 12 of 16 orthologous groups present.

- GltA, Citrate synthase (COG0372; EC 2.3.3.16): SOLCA_RS09375 (WP_014680208.1, 428 aa)
  oxaloacetate + acetyl-CoA + H2O = citrate + CoA + H(+)
- AcnA, Aconitase A (COG1048; EC 4.2.1.3): SOLCA_RS14465 (WP_014681209.1, 756 aa)
  citrate = D-threo-isocitrate
- Icd, Isocitrate dehydrogenase (COG0538; EC 1.1.1.42): SOLCA_RS01540 (WP_014678688.1, 410 aa)
  D-threo-isocitrate + NADP(+) = 2-oxoglutarate + CO2 + NADPH
- LeuB, Isocitrate dehydrogenase (COG0473; EC 1.1.1.42): SOLCA_RS20320 (WP_014682358.1, 357 aa)
  D-threo-isocitrate + NADP(+) = 2-oxoglutarate + CO2 + NADPH
- SucA, 2-oxoglutarate dehydrogenase complex, dehydrogenase (E1) component (COG0567; EC 1.2.4.2): SOLCA_RS15285 (WP_014681366.1, 930 aa)
  N(6)-[(R)-lipoyl]-L-lysyl-[protein] + 2-oxoglutarate + H(+) = N(6)-[(R)-S(8)-succinyldihydrolipoyl]-L-lysyl-[protein] + CO2
- SucD, Succinyl-CoA synthetase, alpha subunit (COG0074; EC 6.2.1.5): SOLCA_RS01390 (WP_014678659.1, 294 aa)
  succinate + ATP + CoA = succinyl-CoA + ADP + phosphate
- SucC, Succinyl-CoA synthetase, beta subunit (COG0045; EC 6.2.1.5): SOLCA_RS06250 (WP_042479425.1, 396 aa)
  succinate + ATP + CoA = succinyl-CoA + ADP + phosphate
- SdhA, Succinate dehydrogenase, flavoprotein subunit (COG1053; EC 1.3.5.1): SOLCA_RS18430 (WP_014681986.1, 664 aa)
  a quinone + succinate = fumarate + a quinol
- SdhB/FrdB, Succinate dehydrogenase, Fe-S protein subunit (COG0479; EC 1.3.5.1): SOLCA_RS18425 (WP_014681985.1, 252 aa)
  a quinone + succinate = fumarate + a quinol
- FumC, Fumarase hydratase, class II (COG0114; EC 4.2.1.2): SOLCA_RS20795 (WP_014682455.1, 466 aa)
  (S)-malate = fumarate + H2O
- Mdh, Malate dehydrogenase (COG0039; EC 1.1.1.37): SOLCA_RS02365 (WP_014678847.1, 312 aa)
  (S)-malate + NAD(+) = oxaloacetate + NADH + H(+)
- AllD, Malate dehydrogenase (COG2055; EC 1.1.1.37): SOLCA_RS14070 (WP_014681132.1, 366 aa)
  (S)-malate + NAD(+) = oxaloacetate + NADH + H(+)
Not found in this genome: AcnB (COG1049), IcdM (COG2838), TtdA (COG1951), FumA (COG1838)
